Secondary metabolism > terpenoids > carotenoid biosynthesis > carotenes
Carica papaya, MapMan bin assignment (PLAZA 5.0)

Identifier: 9.1.6.1
Parent bin: Secondary metabolism > terpenoids > carotenoid biosynthesis
Child terms with annotated genes: Secondary metabolism > terpenoids > carotenoid biosynthesis > carotenes > phytoene synthase (PSY) (1); Secondary metabolism > terpenoids > carotenoid biosynthesis > carotenes > zeta-carotene isomerase (Z-ISO) (1); Secondary metabolism > terpenoids > carotenoid biosynthesis > carotenes > zeta-carotene desaturase (ZDS) (1); Secondary metabolism > terpenoids > carotenoid biosynthesis > carotenes > lycopene epsilon cyclase (LCY-e) (1); Secondary metabolism > terpenoids > carotenoid biosynthesis > carotenes > carotenoid isomerase (CrtISO) (1)

Secondary metabolism > terpenoids > carotenoid biosynthesis > carotenes > phytoene synthase (PSY) (1):
Cpa.g.sc119.76

Secondary metabolism > terpenoids > carotenoid biosynthesis > carotenes > zeta-carotene isomerase (Z-ISO) (1):
Cpa.g.sc8.304

Secondary metabolism > terpenoids > carotenoid biosynthesis > carotenes > zeta-carotene desaturase (ZDS) (1):
- Cpa.g.sc117.67

Secondary metabolism > terpenoids > carotenoid biosynthesis > carotenes > lycopene epsilon cyclase (LCY-e) (1):
Cpa.g.sc28.134

Secondary metabolism > terpenoids > carotenoid biosynthesis > carotenes > carotenoid isomerase (CrtISO) (1):
Cpa.g.sc222.16
